Cysteine and methionine metabolism in Paracoccidioides brasiliensis (strain ATCC MYA-826 / Pb01)
Subsystem of Path2Models BMID000000142134, a genome-scale metabolic model of Paracoccidioides brasiliensis (strain ATCC MYA-826 / Pb01). It holds 35 reactions and 27 genes.
The model assigns no subsystems; reactions are grouped by the KEGG pathway of their KEGG reaction, so a group may be only a fragment of its pathway. Arrows are two-way because the pipeline did not curate directions.

1. L-serine hydro-lyase (adding homocysteine; L-cystathionine-forming), EC 4.2.1.22
   H2O + L-cystathionine dizwitterion <=> homocysteine zwitterion + L-serine  (intracellular)
   Genes: PAAG_08986
   KEGG R01290

2. L-cystathionine L-homocysteine-lyase (deaminating; pyruvate-forming), EC 4.4.1.8
   H2O + L-cystathionine dizwitterion <=> homocysteine zwitterion + NH4(+) + pyruvate  (intracellular)
   Genes: PAAG_08405
   KEGG R01286

3. 5-Methyltetrahydropteroyltri-L-glutamate:L-homocysteine S-methyltransferase, EC 2.1.1.14
   homocysteine zwitterion + 5-methyltetrahydropteroyltri-L-glutamate(4-) <=> tetrahydropteroyltri-L-glutamate(4-) + L-methionine zwitterion  (intracellular)
   Genes: PAAG_07626
   KEGG R04405

4. R07396, EC 2.6.1.2, 2.6.1.42, 2.6.1.5, 2.6.1.57, 2.6.1.6, 2.6.1.73
   4-methylthio-2-oxobutanoate + L-glutamate <=> 2-oxoglutarate + L-methionine zwitterion  (intracellular)
   Genes: PAAG_05743
   KEGG R07396

5. L-cysteate:2-oxoglutarate aminotransferase, EC 2.6.1.1
   2-oxoglutarate + L-cysteate(1-) <=> 3-sulfonatopyruvate(2-) + L-glutamate  (intracellular)
   Genes: PAAG_02603 or PAAG_06506
   KEGG R02433

6. 3-sulfino-L-alanine:2-oxoglutarate aminotransferase, EC 2.6.1.-, 2.6.1.1
   2-oxoglutarate + 3-sulfino-L-alanine <=> 3-sulfinyl-pyruvate + L-glutamate  (intracellular)
   Genes: PAAG_02603 or PAAG_06506
   KEGG R02619

7. L-Cysteine:2-oxoglutarate aminotransferase, EC 2.6.1.1, 2.6.1.3
   2-oxoglutarate + L-cysteine zwitterion <=> 3-mercaptopyruvate + L-glutamate  (intracellular)
   Genes: PAAG_02603 or PAAG_06506
   KEGG R00895

8. 3-Mercaptopyruvate:cyanide sulfurtransferase, EC 2.8.1.2
   pyruvate + trioxidosulfanidosulfate(1-) <=> 3-mercaptopyruvate + HSO(3)(-)  (intracellular)
   Genes: PAAG_08585
   KEGG R03105

9. L-cysteine:2-oxoglutarate aminotransferase, EC 2.6.1.1
   2-oxoglutarate + L-cysteine zwitterion <=> 3-mercaptopyruvate + glutamate(1-)  (intracellular)
   Genes: PAAG_02603 or PAAG_06506
   KEGG R00896

10. O-acetyl-L-homoserine acetate-lyase (L-homocysteine forming), EC 2.5.1.49
   H(+) + thioredoxin + trioxidosulfanidosulfate(1-) + O-acetyl-L-homoserine zwitterion <=> homocysteine zwitterion + thioredoxin disulfide + acetate + HSO(3)(-)  (intracellular)
   Genes: PAAG_08100
   KEGG R02026

11. O3-acetyl-L-serine:hydrogen-sulfide 2-amino-2-carboxyethyltransferase, EC 2.5.1.47, 2.5.1.49, 2.5.1.65, 4.2.99.8
   acetate + L-cysteine zwitterion <=> O-acetyl-L-serine zwitterion + hydrogen sulfide  (intracellular)
   Genes: PAAG_04804 or PAAG_07813
   KEGG R00897

12. L-Cysteine hydrogen-sulfide-lyase (deaminating; pyruvate-forming), EC 4.1.99.1, 4.4.1.1, 4.4.1.8
   H2O + L-cysteine zwitterion <=> H(+) + NH4(+) + pyruvate + hydrogen sulfide  (intracellular)
   Genes: PAAG_08405
   KEGG R00782

13. O-acetyl-L-homoserine:hydrogen sulfide S-(3-amino-3-carboxypropyl)transferase, EC 2.5.1.49, 4.2.99.10, 4.2.99.8
   O-acetyl-L-homoserine zwitterion + hydrogen sulfide <=> homocysteine zwitterion + acetate  (intracellular)
   Genes: PAAG_08100
   KEGG R01287

14. S-Adenosyl-L-homocysteine hydrolase, EC 3.3.1.1
   S-adenosyl-L-homocysteine + H2O <=> homocysteine zwitterion + adenosine  (intracellular)
   Genes: PAAG_02859
   KEGG R00192

15. S-Adenosyl-L-methionine:L-homocysteine S-methyltransferase, EC 2.1.1.-, 2.1.1.10
   H(+) + S-adenosyl-L-homocysteine + L-methionine zwitterion <=> homocysteine zwitterion + S-adenosyl-L-methionine  (intracellular)
   Genes: PAAG_07626
   KEGG R00650

16. S-adenosyl-L-methionine carboxy-lyase [(5-deoxy-5-adenosyl)(3-aminopropyl)methylsulfonium-forming], EC 4.1.1.50
   H(+) + S-adenosyl-L-methionine <=> CO(2) + S-adenosylmethioninaminium  (intracellular)
   Genes: PAAG_04279
   KEGG R00178

17. S-adenosylmethioninamine:putrescine 3-aminopropyltransferase, EC 2.5.1.16
   H(+) + spermidine(3+) + 5'-S-methyl-5'-thioadenosine <=> putrescine + S-adenosylmethioninaminium  (intracellular)
   Genes: PAAG_04443
   KEGG R01920

18. S-adenosylmethioninamine:spermidine 3-aminopropyltransferase, EC 2.5.1.16, 2.5.1.22
   H(+) + 5'-S-methyl-5'-thioadenosine + spermine(4+) <=> spermidine(3+) + S-adenosylmethioninaminium  (intracellular)
   Genes: PAAG_04443
   KEGG R02869

19. ATP:L-methionine S-adenosyltransferase, EC 2.5.1.6
   H2O + ATP + L-methionine zwitterion <=> diphosphate(3-) + S-adenosyl-L-methionine + phosphate  (intracellular)
   Genes: PAAG_02901
   KEGG R00177

20. S-Adenosyl-L-methionine:DNA (cytosine-5-)-methyltransferase, EC 2.1.1.37
   H(+) + a DNA 5-methylcytosine + S-adenosyl-L-homocysteine <=> DNA-Cytosines + S-adenosyl-L-methionine  (intracellular)
   Genes: PAAG_04562 or PAAG_05080
   KEGG R04858

21. 5-Methyltetrahydrofolate:L-homocysteine S-methyltransferase, EC 2.1.1.13, 2.1.1.14
   L-methionine zwitterion + (6S)-5,6,7,8-tetrahydrofolate <=> homocysteine zwitterion + 5-methyltetrahydrofolate(2-)  (intracellular)
   Genes: PAAG_07626
   KEGG R00946

22. Trimethylaminoacetate:L-homosysteine S-methyltransferase, EC 2.1.1.5
   homocysteine zwitterion + betaine <=> N,N-dimethylglycine zwitterion + L-methionine zwitterion  (intracellular)
   Genes: PAAG_07626
   KEGG R02821

23. L-methionine:oxidized-thioredoxin S-oxidoreductase, EC 1.8.4.13, 1.8.4.14, 1.8.4.5
   thioredoxin + L-methionine S-oxide <=> thioredoxin disulfide + H2O + L-methionine zwitterion  (intracellular)
   Genes: PAAG_03783
   KEGG R02025

24. L-Methionine:oxygen oxidoreductase (deaminating), EC 1.4.3.2
   H2O + dioxygen + L-methionine zwitterion <=> NH4(+) + hydrogen peroxide + 4-methylthio-2-oxobutanoate  (intracellular)
   Genes: PAAG_05743
   KEGG R00648

25. 1,2-dihydroxy-5-(methylthio)pent-1-en-3-one:oxygen oxidoreductase (formate-forming), EC 1.13.11.54
   H(+) + 4-methylthio-2-oxobutanoate + formate <=> dioxygen + 1,2-dihydroxy-3-keto-5-methylthiopentene  (intracellular)
   Genes: PAAG_03569
   KEGG R07364

26. 1,2-dihydroxy-5-(methylthio)pent-1-en-3-one:oxygen oxidoreductase (formate- and CO-forming), EC 1.13.11.53
   H(+) + dioxygen + 1,2-dihydroxy-3-keto-5-methylthiopentene <=> H(+) + 3-(methylthio)propionate + carbon monoxide(1+) + formate  (intracellular)
   Genes: PAAG_03569
   KEGG R07363

27. L-Cysteine:oxygen oxidoreductase, EC 1.13.11.20
   H(+) + 3-sulfino-L-alanine <=> dioxygen + L-cysteine zwitterion  (intracellular)
   Genes: PAAG_08649
   KEGG R00893

28. L-Cystine L-Cysteine-lyase (deaminating), EC 4.4.1.1, 4.4.1.8
   H2O + L-cystine zwitterion <=> NH4(+) + pyruvate + 3-disulfanyl-L-alanine zwitterion  (intracellular)
   Genes: PAAG_08405
   KEGG R02408

29. ATP:L-aspartate 4-phosphotransferase, EC 2.7.2.4
   ATP + L-aspartate(1-) <=> 4-phosphonato-L-aspartic acid(2-) + ADP  (intracellular)
   Genes: PAAG_07390
   KEGG R00480

30. L-Aspartate-4-semialdehyde:NADP+ oxidoreductase (phosphorylating), EC 1.2.1.11
   H(+) + 4-phosphonato-L-aspartic acid(2-) + NADPH <=> L-aspartate 4-semialdehyde + NADP(+) + phosphate  (intracellular)
   Genes: PAAG_08065
   KEGG R02291

31. L-Homoserine:NAD+ oxidoreductase, EC 1.1.1.3
   H(+) + NADH(2-) + L-aspartate 4-semialdehyde <=> L-homoserine zwitterion + NAD(+)  (intracellular)
   Genes: PAAG_01991
   KEGG R01773

32. L-homoserine:NADP+ oxidoreductase, EC 1.1.1.3
   H(+) + L-aspartate 4-semialdehyde + NADPH <=> L-homoserine zwitterion + NADP(+)  (intracellular)
   Genes: PAAG_01991
   KEGG R01775

33. Acetyl-CoA:L-homoserine O-acetyltransferase, EC 2.3.1.31
   CoA + O-acetyl-L-homoserine zwitterion <=> acetyl-CoA(4-) + L-homoserine zwitterion  (intracellular)
   Genes: PAAG_04052 or PAAG_04925 or PAAG_06073
   KEGG R01776

34. S-methyl-5-thio-D-ribulose-1-phosphate hydro-lyase, EC 4.2.1.109
   H2O + 5-(methylsulfanyl)-2,3-dioxopentyl phosphate(2-) <=> S-methyl-5-thio-D-ribulose 1-phosphate(2-)  (intracellular)
   Genes: PAAG_07038
   KEGG R07392

35. S-methyl-5'-thioadenosine:phosphate S-methyl-5-thio-alpha-D-ribosyl-transferase, EC 2.4.2.28
   adenine + S-methyl-5-thio-alpha-D-ribose 1-phosphate(2-) <=> 5'-S-methyl-5'-thioadenosine + phosphate  (intracellular)
   Genes: PAAG_01302
   KEGG R01402

Genes: PAAG_08986, PAAG_07390, PAAG_08065, PAAG_01991, PAAG_05743, PAAG_03569, PAAG_07038, PAAG_01302, PAAG_04443, PAAG_04279, PAAG_03783, PAAG_08405, PAAG_07626, PAAG_02901, PAAG_02859, PAAG_04562, PAAG_05080, PAAG_04804, PAAG_07813, PAAG_02603, PAAG_06506, PAAG_08649, PAAG_08585, PAAG_04052, PAAG_04925, PAAG_06073, PAAG_08100